# Glycolysis / Gluconeogenesis - Thermotomaculum hydrothermale
KEGG pathway thyd00010
Organism: Thermotomaculum hydrothermale (Prokaryotes > Bacteria > Acidobacteriota > Thermotomaculum)
Projected from a reference pathway through KEGG orthologs, so not all of it need apply to this organism.
Class: Metabolism > Carbohydrate metabolism

[Glycolysis (Embden-Meyerhof pathway), glucose => pyruvate (module M00001, complete in this genome)]
Step 1: alpha-D-Glucose => alpha-D-Glucose 6-phosphate. ATP + alpha-D-Glucose <=> ADP + alpha-D-Glucose 6-phosphate (R01786, EC 2.7.1.2). Catalysed by glucokinase: glk (TTHT_1736).
Step 2: alpha-D-Glucose 6-phosphate <=> D-Fructose 6-phosphate (R13199, EC 5.3.1.9). Catalysed by glucose-6-phosphate isomerase: pgi (TTHT_0502).
Step 3: D-Fructose 6-phosphate => D-Fructose 1,6-bisphosphate. ATP + D-Fructose 6-phosphate <=> ADP + D-Fructose 1,6-bisphosphate (R00756, EC 2.7.1.11). Catalysed by ATP-dependent phosphofructokinase / diphosphate-dependent phosphofructokinase: pfkA (TTHT_0690).
Step 4: D-Fructose 1,6-bisphosphate <=> Glycerone phosphate + D-Glyceraldehyde 3-phosphate (R01068, EC 4.1.2.13). Catalysed by fructose-bisphosphate aldolase, class I: fbaB (TTHT_2243).
Step 5: Glycerone phosphate <=> D-Glyceraldehyde 3-phosphate. D-Glyceraldehyde 3-phosphate <=> Glycerone phosphate (R01015, EC 5.3.1.1). Catalysed by triosephosphate isomerase (TIM): tpiA (TTHT_1476).
Step 6: D-Glyceraldehyde 3-phosphate <=> 3-Phospho-D-glyceroyl phosphate. D-Glyceraldehyde 3-phosphate + Orthophosphate + NAD+ <=> 3-Phospho-D-glyceroyl phosphate + NADH + H+ (R01061, EC 1.2.1.12). Catalysed by glyceraldehyde 3-phosphate dehydrogenase (phosphorylating): gapA (TTHT_1478).
Step 7: 3-Phospho-D-glyceroyl phosphate <=> 3-Phospho-D-glycerate. ATP + 3-Phospho-D-glycerate <=> ADP + 3-Phospho-D-glyceroyl phosphate (R01512, EC 2.7.2.3). Catalysed by phosphoglycerate kinase: pgk (TTHT_1477).
Step 8: 3-Phospho-D-glycerate <=> 2-Phospho-D-glycerate. 2-Phospho-D-glycerate <=> 3-Phospho-D-glycerate (R01518, EC 5.4.2.12). Catalysed by 2,3-bisphosphoglycerate-independent phosphoglycerate mutase: gpmI (TTHT_1341), TTHT_1344.
Step 9: 2-Phospho-D-glycerate <=> Phosphoenolpyruvate. 2-Phospho-D-glycerate <=> Phosphoenolpyruvate + H2O (R00658, EC 4.2.1.11). Catalysed by enolase 1/2/3: eno (TTHT_0940).
Step 10: Phosphoenolpyruvate => Pyruvate. ATP + Pyruvate <=> ADP + Phosphoenolpyruvate (R00200, EC 2.7.1.40). Catalysed by pyruvate kinase: pyk (TTHT_1004).

[Further reactions]
* D-Fructose 1,6-bisphosphate => D-Fructose 6-phosphate. D-Fructose 1,6-bisphosphate + H2O <=> D-Fructose 6-phosphate + Orthophosphate (R00762, EC 3.1.3.11). Catalysed by fructose-1,6-bisphosphatase II / sedoheptulose-1,7-bisphosphatase: glpX (TTHT_1694).
* Pyruvate <=> Acetyl-CoA. 2 Reduced ferredoxin + Acetyl-CoA + CO2 + 2 H+ <=> 2 Oxidized ferredoxin + Pyruvate + CoA (R01196, EC 1.2.7.1, 1.2.7.11). Catalysed by 2-oxoglutarate/2-oxoacid ferredoxin oxidoreductase subunit alpha: TTHT_0251, TTHT_0553; 2-oxoglutarate/2-oxoacid ferredoxin oxidoreductase subunit beta: TTHT_0252, TTHT_0552; pyruvate-ferredoxin/flavodoxin oxidoreductase: nifJ (TTHT_0922).
* Enzyme N6-(dihydrolipoyl)lysine <=> Enzyme N6-(lipoyl)lysine. Enzyme N6-(dihydrolipoyl)lysine + NAD+ <=> Enzyme N6-(lipoyl)lysine + NADH + H+ (R07618, EC 1.8.1.4). Catalysed by dihydrolipoyl dehydrogenase: lpd (TTHT_0058).
* beta-D-Glucose => beta-D-Glucose 6-phosphate. ATP + beta-D-Glucose <=> ADP + beta-D-Glucose 6-phosphate (R01600, EC 2.7.1.2). Catalysed by glucokinase: glk.
* alpha-D-Glucose 6-phosphate <=> beta-D-Glucose 6-phosphate (R02739, EC 5.3.1.9). Catalysed by glucose-6-phosphate isomerase: pgi.
* alpha-D-Glucose 6-phosphate <=> beta-D-Fructose 6-phosphate (R02740, EC 5.3.1.9). Catalysed by glucose-6-phosphate isomerase: pgi.
* D-Fructose 6-phosphate <=> D-Fructose 1,6-bisphosphate. Diphosphate + D-Fructose 6-phosphate <=> Orthophosphate + D-Fructose 1,6-bisphosphate (R00764, EC 2.7.1.90). Catalysed by ATP-dependent phosphofructokinase / diphosphate-dependent phosphofructokinase: pfkA.
* Acetate => Acetyl-CoA. ATP + Acetate + CoA <=> AMP + Diphosphate + Acetyl-CoA (R00235, EC 6.2.1.1). Catalysed by acetyl-CoA synthetase: acs (TTHT_1077).
* Ethanol <=> Acetaldehyde. Ethanol + NAD+ <=> Acetaldehyde + NADH + H+ (R00754, EC 1.1.1.1). Catalysed by acetaldehyde dehydrogenase / alcohol dehydrogenase: TTHT_1726.
* D-Glucose 1-phosphate <=> alpha-D-Glucose 6-phosphate (R00959, EC 5.4.2.2). Catalysed by phosphomannomutase / phosphoglucomutase: TTHT_0022.

[Modules complete in this genome]
* Glycolysis, core module involving three-carbon compounds (M00002)
* Glycolysis (Embden-Meyerhof pathway), glucose => pyruvate (M00001)
* Pyruvate oxidation, pyruvate => acetyl-CoA (M00307)
